Protein homeostasis > ubiquitin-proteasome system > membrane-associated protein degradation > CDC48-NPL4-UFD1 chaperone complex > platform ATPase component CDC48
Marchantia polymorpha, MapMan bin assignment (PLAZA 5.0)

Identifier: 19.2.4.1.1
Parent bin: Protein homeostasis > ubiquitin-proteasome system > membrane-associated protein degradation > CDC48-NPL4-UFD1 chaperone complex

Genes assigned to this bin (5):
Mapoly0002s0308, Mapoly0026s0136, Mapoly0029s0002, Mapoly0096s0020, Mapoly0149s0015
